Organism: Natronosporangium hydrolyticum. Proteins placed by automatic annotation (unreviewed entries).

Other members. Genes: JQS43_14060 (A0A895YBW1), JQS43_14045 (A0A895YE39)

Pathway: mycobactin biosynthesis (siderophore biosynthesis) in Natronosporangium hydrolyticum.
